Pathway: Biofilm formation - Vibrio cholerae - Vibrio scophthalmi
KEGG pathway vsc05111
Organism: Vibrio scophthalmi (Prokaryotes > Bacteria > other Gammaproteobacteria > Vibrio)
Genes are placed on KEGG's reference pathway by orthology. The organism may not use every step.
Class: Cellular Processes > Cellular community - prokaryotes

Surface colonization and subsequent biofilm formation and development provide numerous advantages to microorganisms. On the other hand, biofilm formation is an energetically costly process and therefore must be tightly regulated and plastic, enabling biofilm bacteria to be responsive to the various environmental cues. The quorum sensing (QS) pathway of Vibrio cholerae activates the expression of VpsR, VpsT and AphA (the main activators of biofilm formation) at low cell density and HapR (the main repressor) at high cell density. At low cell density, biofilm genes, including Vibrio polysaccharide (VPS) biosynthesis genes and the major extracellular matrix genes RbmA, RbmC, and Bap1, are expressed. The QS pathway also leads to induction of virulence factors such as toxin coregulated pilus (TCP) and cholera toxin (CTX), essential for colonization of the host and enterotoxicity, respectively. The VarS/VarA signaling system responds to an unknown environmental cue and represses biofilm production by process which involves the regulatory sRNAs CsrB, CsrC and CsrD and the RNA-binding protein CsrA, interfering with LuxO of the QS pathway. The second messenger cAMP acts as a repressor of biofilm formation. cAMP is generated by adenylate cyclase CyaA, and in complex with cAMP receptor protein (CRP), this nucleotide has been shown to upregulate HapR production through the positive regulation of the CAI-I synthase CqsA and the negative regulation of Fis. The second messenger c-di-GMP is a key signalling molecule controlling motility and biofilm matrix production. High cellular levels of c-di-GMP promote enhanced transcription of genes involved in biofilm formation, possibly by promoting VpsT-mediated transcriptional activation of vps genes.

Interactions and regulation (reference wiring, genes placed by orthology):
* Key: -> activation, -| inhibition, => induced expression, =| repressed expression, --- binding, -+- dissociation, ..> indirect effect, -/- lost interaction, ... state change.
* VSVS12_02308 [flrA] => flrB; VSVS12_02306 [flrC]; VSVS12_02254 [fliA]
* flrB -> VSVS12_02306 [flrC] (phosphorylation)
* VSVS12_00539 [rpoN] -| VSVS12_02776 [rpoS]
* VSVS12_02776 [rpoS] =| VSVS12_01061 [luxO]
* VSVS12_02776 [rpoS] => VSVS12_00670 [hapR]
* VSVS12_00670 [hapR] =| VSVS12_00423 [aphA]; VSVS12_04279 [vpsT]
* VSVS12_00423 [aphA] => VSVS12_04279 [vpsT]
* VSVS12_04279 [vpsT] => wecB group (wecB, wecC, cysE, VSVS12_04126 [wcaJ], VSVS12_04220 [vpsQ])
* barA -> VSVS12_02011 [uvrY] (phosphorylation)
* VSVS12_02756 [csrA] -> VSVS12_01061 [luxO] (indirect effect)
* the complex of VSVS12_00952 [toxR] + VSVS12_00951 [toxS] => VSVS12_00722 [ompU]
* the complex of VSVS12_03843 [luxP] + luxQ -> VSVS12_01062 [luxU] (phosphorylation)
* VSVS12_01062 [luxU] -> VSVS12_01061 [luxO] (phosphorylation)
* cqsS -> VSVS12_01062 [luxU] (phosphorylation)
* luxS is linked to luxQ via AI-2
* ptsG/VSVS12_00928 [crr] -> cyaA
* cyaA is linked to VSVS12_00453 [crp] via 3',5'-Cyclic AMP
* VSVS12_00453 [crp] -| VSVS12_02984 [fis]/VSVS12_04451 [fis]; VSVS12_02596 [vpsR] (indirect effect)
* VSVS12_02596 [vpsR] => VSVS12_00423 [aphA]; wecB group; VSVS12_00288 [gspC] group (VSVS12_00288 [gspC], VSVS12_00289 [gspD], VSVS12_00290 [gspE], VSVS12_04415 [gspE], VSVS12_00291 [gspF], VSVS12_00292 [gspG], VSVS12_00293 [gspH], VSVS12_00294 [gspI], VSVS12_00295 [gspJ], VSVS12_00296 [gspK], VSVS12_00297 [gspL], VSVS12_00298 [gspM], VSVS12_00299 [gspN]); VSVS12_04279 [vpsT]
* 3',5'-Cyclic diGMP -> VSVS12_04279 [vpsT]; VSVS12_00593 [mshE]
* VSVS12_00593 [mshE] -> VSVS12_00599 [mshA]/VSVS12_01115 [mshA]/VSVS12_02957 [mshA]; VSVS12_00598 [mshB]; VSVS12_00600 [mshC]/VSVS12_01320 [mshC]; VSVS12_00601 [mshD]/VSVS12_01321 [mshD]

Genes:
* luxS (VSVS12_02739): S-ribosylhomocysteine lyase [K07173; EC 4.4.1.21]
* luxQ (VSVS12_03844): Autoinducer 2 sensor kinase/phosphatase LuxQ [K10909; EC 2.7.13.3, 3.1.3.-]
* VSVS12_03843: Autoinducer 2-binding periplasmic protein LuxP [K10910]
* cqsS (VSVS12_03627): CAI-1 autoinducer sensor kinase/phosphatase CqsS [K10916; EC 2.7.13.3, 3.1.3.-]
* VSVS12_01062: Phosphorelay protein LuxU [K10911]
* VSVS12_01061: Luminescence regulatory protein LuxO [K10912]
* VSVS12_02905: RNA-binding protein Hfq [K03666]
* VSVS12_00423: Negative transcription regulator PadR [K10917]
* VSVS12_02228: putative HTH-type transcriptional regulator YraN [K10918]
* VSVS12_04279: putative transcriptional regulatory protein YhcZ [K20918]
* VSVS12_02596: Nitrogen assimilation regulatory protein NtrC [K20919]
* wecB (VSVS12_00376): UDP-N-acetylglucosamine 2-epimerase (non-hydrolyzing) [K01791; EC 5.1.3.14]
* wecC (VSVS12_00377): UDP-N-acetyl-D-mannosamine dehydrogenase [K02472; EC 1.1.1.336]
* cysE (VSVS12_00422): Serine O-acetyltransferase [K00640; EC 2.3.1.30]
* VSVS12_04126: UDP-glucose:undecaprenyl-phosphate glucose-1-phosphate transferase [K03606; EC 2.7.8.31]
* VSVS12_04220: hypothetical protein [K20950]
* VSVS12_00288: Type II secretion system protein [K02452]
* VSVS12_00289: Type II secretion system protein [K02453]
* VSVS12_00290: Type II secretion system protein [K02454; EC 7.4.2.8]
* VSVS12_04415: Type II secretion system protein E [K02454; EC 7.4.2.8]
* VSVS12_00291: Type II secretion system protein [K02455]
* VSVS12_00292: Type II secretion system protein [K02456]
* VSVS12_00293: Type II secretion system protein [K02457]
* VSVS12_00294: Type II secretion system protein [K02458]
* VSVS12_00295: Type II secretion system protein J [K02459]
* VSVS12_00296: Type II secretion system protein K [K02460]
* VSVS12_00297: Type II secretion system protein [K02461]
* VSVS12_00298: Type II secretion system protein M [K02462]
* VSVS12_00299: Type II secretion system protein [K02463]
* VSVS12_00952: Cholera toxin like protein transcriptional activator [K10921]
* VSVS12_00951: Transmembrane regulatory protein ToxS [K10922]
* VSVS12_00722: Outer membrane protein [K08720]
* VSVS12_03699: hypothetical protein [K10936]
* VSVS12_01306: Putative lipoprotein AcfD like protein [K10939]
* VSVS12_00670: HTH-type transcriptional regulator LuxR [K10913]
* barA (VSVS12_02644): Histidine kinase [K07678; EC 2.7.13.3]
* VSVS12_02011: Transcriptional regulatory protein DesR [K07689]
* VSVS12_02756: Carbon storage regulator like protein [K03563]
* VSVS12_00928: Protein-N(pi)-phosphohistidine--sugar phosphotransferase [K02777; EC 2.7.1.-]
* ptsG (VSVS12_01250): Protein-N(pi)-phosphohistidine--sugar phosphotransferase [K02779; EC 2.7.1.199]
* cyaA (VSVS12_00041): Adenylate cyclase [K05851; EC 4.6.1.1]
* VSVS12_00453: cAMP-activated global transcriptional regulator [K10914]
* VSVS12_02984: DNA-binding protein Fis [K03557]
* VSVS12_04451: hypothetical protein [K03557]
* VSVS12_00363: Protein AdrA [K20955; EC 2.7.7.65]
* VSVS12_01304: Diguanylate cyclase [K20957; EC 2.7.7.65]
* VSVS12_01401: Diguanylate cyclase [K20959; EC 2.7.7.65]
* VSVS12_03774: putative signaling protein [K20962; EC 3.1.4.52]
* vieA (VSVS12_01308): Cyclic-guanylate-specific phosphodiesterase [K13246; EC 3.1.4.52]
* VSVS12_00029: uncharacterized protein [K07181; EC 3.1.4.52]
* VSVS12_02607: Diguanylate cyclase VdcA [K20965; EC 3.1.4.52]
* VSVS12_00780: Cyclic-guanylate-specific phosphodiesterase [K20966; EC 3.1.4.52]
* VSVS12_00593: Type IV pilus assembly protein PilF [K12276]
* VSVS12_00599: hypothetical protein [K10924]
* VSVS12_01115: hypothetical protein [K10924]
* VSVS12_02957: hypothetical protein [K10924]
* VSVS12_00598: hypothetical protein [K10925]
* VSVS12_00600: hypothetical protein [K10926]
* VSVS12_01320: hypothetical protein [K10926]
* VSVS12_00601: hypothetical protein [K10927]
* VSVS12_01321: hypothetical protein [K10927]
* VSVS12_02308: Anaerobic nitric oxide reductase transcription regulator NorR [K10941]
* VSVS12_00539: RNA polymerase sigma-54 factor [K03092]
* VSVS12_02776: RNA polymerase sigma factor RpoS [K03087]
* flrB (VSVS12_02307): Histidine kinase [K10942; EC 2.7.13.3]
* VSVS12_02306: Alginate biosynthesis transcriptional regulatory protein AlgB [K10943]
* VSVS12_02254: RNA polymerase sigma factor WhiG [K02405]

Compounds on the reference map, across all species:
D-Glucose; GTP; D-Glucose 6-phosphate; 3',5'-Cyclic AMP; AI-2; 3',5'-Cyclic diGMP; CAI-1; 5'-Phosphoguanylyl(3'->5')guanosine

Related pathways:
* Quorum sensing; Flagellar assembly; Bacterial secretion system
